# Sncg
Organism: Mus musculus (translated from human by orthology)
Modification: phosphorylation
Evidence: text mining, prediction, high-throughput screens or automatic expansion of pathway diagrams; not curated as such by hand; the effect may be indirect
Protein name: Gamma-synuclein

Proteins and sites reported downstream:
Ryr2: Ser2807 [Sparser; PMID 21798098]; Ser2810 [Sparser; PMID 21798098]
Stat3: Tyr704 [Sparser; PMID 22291922]; Tyr705 [Sparser; PMID 22291922]